Purine biosynthesis in Halosimplex rubrum R27

Genome GCF_013415885.1 (Euryarchaeota); 17 of 20 orthologous groups present.

- PurF, Glutamine phosphoribosylpyrophosphate amidotransferase (COG0034; EC 2.4.2.14): HZS55_RS17790 (WP_179908910.1, 475 aa)
  5-phospho-beta-D-ribosylamine + L-glutamate + diphosphate = 5-phospho-alpha-D-ribose 1-diphosphate + L-glutamine + H2O
- PurD, Phosphoribosylamine-glycine ligase (COG0151; EC 6.3.4.13): HZS55_RS16780 (WP_179908722.1, 437 aa)
  5-phospho-beta-D-ribosylamine + glycine + ATP = N(1)-(5-phospho-beta-D-ribosyl)glycinamide + ADP + phosphate + H(+)
- PurU, Formyltetrahydrofolate hydrolase (COG0788; EC 3.5.1.10): HZS55_RS04985 (WP_179910632.1, 330 aa)
  (6R)-10-formyltetrahydrofolate + H2O = (6S)-5,6,7,8-tetrahydrofolate + formate + H(+)
- PurL1, Phosphoribosylformylglycinamidine (FGAM) synthase, synthetase domain (COG0046; EC 6.3.5.3): HZS55_RS12530 (WP_179907998.1, 719 aa)
  N(2)-formyl-N(1)-(5-phospho-beta-D-ribosyl)glycinamide + L-glutamine + ATP + H2O = 2-formamido-N(1)-(5-O-phospho-beta-D-ribosyl)acetamidine + L-glutamate + ADP + phosphate + H(+)
- PurL2, Phosphoribosylformylglycinamidine (FGAM) synthase, glutamine amidotransferase domain (COG0047; EC 6.3.5.3): HZS55_RS05005 (WP_179910636.1, 225 aa)
  N(2)-formyl-N(1)-(5-phospho-beta-D-ribosyl)glycinamide + L-glutamine + ATP + H2O = 2-formamido-N(1)-(5-O-phospho-beta-D-ribosyl)acetamidine + L-glutamate + ADP + phosphate + H(+)
- PurS, Phosphoribosylformylglycinamidine (FGAM) synthase, PurS subunit (COG1828; EC 6.3.5.3): HZS55_RS05000 (WP_179910635.1, 83 aa)
  N(2)-formyl-N(1)-(5-phospho-beta-D-ribosyl)glycinamide + L-glutamine + ATP + H2O = 2-formamido-N(1)-(5-O-phospho-beta-D-ribosyl)acetamidine + L-glutamate + ADP + phosphate + H(+)
- PurM, Phosphoribosylaminoimidazole (AIR) synthetase (COG0150; EC 6.3.3.1): HZS55_RS02480 (WP_179910181.1, 338 aa)
  2-formamido-N(1)-(5-O-phospho-beta-D-ribosyl)acetamidine + ATP = 5-amino-1-(5-phospho-beta-D-ribosyl)imidazole + ADP + phosphate + H(+)
- PurK, Phosphoribosylaminoimidazole carboxylase (NCAIR synthetase) (COG0026; EC 6.3.4.18): HZS55_RS10530 (WP_179911631.1, 405 aa)
  5-amino-1-(5-phospho-beta-D-ribosyl)imidazole + hydrogencarbonate + ATP = 5-carboxyamino-1-(5-phospho-D-ribosyl)imidazole + ADP + phosphate + 2 H(+)
- PurE, Phosphoribosylcarboxyaminoimidazole (NCAIR) mutase (COG0041; EC 5.4.99.18): HZS55_RS10535 (WP_179911632.1, 217 aa)
  5-carboxyamino-1-(5-phospho-D-ribosyl)imidazole + H(+) = 5-amino-1-(5-phospho-D-ribosyl)imidazole-4-carboxylate
- PurC, Phosphoribosylaminoimidazole-succinocarboxamide (SAICAR) synthase (COG0152; EC 6.3.2.6): HZS55_RS04975 (WP_179910630.1, 350 aa)
  5-amino-1-(5-phospho-D-ribosyl)imidazole-4-carboxylate + L-aspartate + ATP = (2S)-2-[5-amino-1-(5-phospho-beta-D-ribosyl)imidazole-4-carboxamido]succinate + ADP + phosphate + 2 H(+)
- PurB, Adenylosuccinate lyase (COG0015; EC 4.3.2.2): HZS55_RS11390 (WP_179907787.1, 462 aa)
  (1) N(6)-(1,2-dicarboxyethyl)-AMP = fumarate + AMP. (2) (2S)-2-[5-amino-1-(5-phospho-beta-D-ribosyl)imidazole-4-carboxamido]succinate = 5-amino-1-(5-phospho-beta-D-ribosyl)imidazole-4-carboxamide + fumarate
- PurH, Phosphoribosylaminoimidazolecarboxamide formyltransferase (AICAR transformylase) (COG0138; EC 2.1.2.3): HZS55_RS11395 (WP_179907789.1, 549 aa)
  (6R)-10-formyltetrahydrofolate + 5-amino-1-(5-phospho-beta-D-ribosyl)imidazole-4-carboxamide = 5-formamido-1-(5-phospho-D-ribosyl)imidazole-4-carboxamide + (6S)-5,6,7,8-tetrahydrofolate
- PurO, Archaeal IMP cyclohydrolase (COG3363; EC 3.5.4.10): HZS55_RS02440 (WP_179910173.1, 205 aa)
  IMP + H2O = 5-formamido-1-(5-phospho-D-ribosyl)imidazole-4-carboxamide
- PurA, Adenylosuccinate synthase (COG0104; EC 6.3.4.4): HZS55_RS11950 (WP_179907889.1, 461 aa)
  IMP + L-aspartate + GTP = N(6)-(1,2-dicarboxyethyl)-AMP + GDP + phosphate + 2 H(+)
- GuaB, IMP dehydrogenase/GMP reductase (COG0516; EC 1.1.1.205): HZS55_RS15055 (WP_179908408.1, 496 aa), HZS55_RS20590 (WP_179909407.1, 354 aa)
  IMP + NAD(+) + H2O = XMP + NADH + H(+)
- GuaA1, GMP synthase, glutamine amidotransferase domain (COG0518; EC 6.3.5.2): HZS55_RS01925 (WP_179910080.1, 242 aa), HZS55_RS08440 (WP_179911247.1, 182 aa)
  XMP + L-glutamine + ATP + H2O = GMP + L-glutamate + AMP + diphosphate + 2 H(+)
- GuaA2, GMP synthase, PP-ATPase domain/subunit (COG0519; EC 6.3.5.2): HZS55_RS13410 (WP_179908165.1, 305 aa)
  XMP + L-glutamine + ATP + H2O = GMP + L-glutamate + AMP + diphosphate + 2 H(+)
Not found in this genome: PurN (COG0299), PurT (COG0027), PurP (COG1759)
